L-serine biosynthesis in Rhodovarius crocodyli

Class: Amino-acid biosynthesis. Proteins placed by automatic annotation (unreviewed entries).

Sub-pathway: L-serine from 3-phospho-D-glycerate
Step 1 of 3: phosphoglycerate dehydrogenase (EC 1.1.1.95); 2-oxoglutarate reductase (EC 1.1.1.399). Genes: EOD42_19010 (A0A437M3T0)
  (2R)-3-phosphoglycerate + NAD(+) = 3-phosphooxypyruvate + NADH + H(+) [RHEA:12641]
  (R)-2-hydroxyglutarate + NAD(+) = 2-oxoglutarate + NADH + H(+) [RHEA:49612]
Step 2 of 3: phosphoserine transaminase (EC 2.6.1.52). Genes: EOD42_13460 (A0A437MER7)
  O-phospho-L-serine + 2-oxoglutarate = 3-phosphooxypyruvate + L-glutamate [RHEA:14329]
Step 3 of 3: phosphoserine phosphatase (EC 3.1.3.3). Genes: serB (EOD42_19590, A0A437M2Y8)
  O-phospho-D-serine + H2O = D-serine + phosphate [RHEA:24873]
  O-phospho-L-serine + H2O = L-serine + phosphate [RHEA:21208]
